MapMan bin: RNA processing > organelle machinery > pre-mRNA splicing > mitochondrial RNA splicing > splicing factor (CFM9)
Species: Carica papaya
Database: MapMan bin assignment (PLAZA 5.0)
Identifier: 16.11.4.2.7
Parent bin: RNA processing > organelle machinery > pre-mRNA splicing > mitochondrial RNA splicing

Genes assigned to this bin (1):
- Cpa.g.sc2900.3
